L-isoleucine biosynthesis in Novosphingobium marinum

Class: Amino-acid biosynthesis. Proteins placed by automatic annotation (unreviewed entries).

Sub-pathway: L-isoleucine from 2-oxobutanoate
Step 1 of 4: acetolactate synthase (EC 2.2.1.6). Genes: FHS75_000430 (A0A7Y9XVI4), FHS75_000431 (A0A7Y9XW09)
  2 pyruvate + H(+) = (2S)-2-acetolactate + CO2 [RHEA:25249]
Step 2 of 4: ketol-acid reductoisomerase (NADP(+)) (EC 1.1.1.86); ketol-acid reductoisomerase [NAD(P)(+)] (EC 1.1.1.383). Genes: ilvC (FHS75_000429, A0A7Y9XT86)
  (2R)-2,3-dihydroxy-3-methylbutanoate + NADP(+) = (2S)-2-acetolactate + NADPH + H(+) [RHEA:22068]
  (2R,3R)-2,3-dihydroxy-3-methylpentanoate + NADP(+) = (S)-2-ethyl-2-hydroxy-3-oxobutanoate + NADPH + H(+) [RHEA:13493]
Step 3 of 4: dihydroxy-acid dehydratase (EC 4.2.1.9). Genes: ilvD (FHS75_000910, A0A7Y9XWC4)
  (2R)-2,3-dihydroxy-3-methylbutanoate = 3-methyl-2-oxobutanoate + H2O [RHEA:24809]
  (2R,3R)-2,3-dihydroxy-3-methylpentanoate = (S)-3-methyl-2-oxopentanoate + H2O [RHEA:27694]
Step 4 of 4: branched-chain-amino-acid transaminase (EC 2.6.1.42). Genes: FHS75_002829 (A0A7Y9XXZ1)
  L-leucine + 2-oxoglutarate = 4-methyl-2-oxopentanoate + L-glutamate [RHEA:18321]
  L-valine + 2-oxoglutarate = 3-methyl-2-oxobutanoate + L-glutamate [RHEA:24813]
  L-isoleucine + 2-oxoglutarate = (S)-3-methyl-2-oxopentanoate + L-glutamate [RHEA:24801]
